CDP-diacylglycerol biosynthesis in Thalassococcus profundi

Class: Phospholipid metabolism. Proteins placed by automatic annotation (unreviewed entries).

Sub-pathway: CDP-diacylglycerol from sn-glycerol 3-phosphate
Step 1 of 3: glycerol-3-phosphate 1-O-acyltransferase (EC 2.3.1.15). Genes: DU478_00315 (A0A369TU40)
  sn-glycerol 3-phosphate + an acyl-CoA = a 1-acyl-sn-glycero-3-phosphate + CoA [RHEA:15325]
Step 3 of 3: phosphatidate cytidylyltransferase (EC 2.7.7.41). Genes: DU478_07550 (A0A369TNC3)
  a 1,2-diacyl-sn-glycero-3-phosphate + CTP + H(+) = a CDP-1,2-diacyl-sn-glycerol + diphosphate [RHEA:16229]
